RNA processing > ribonuclease activities > endoribonuclease (RNase Z)
Helianthus annuus, MapMan bin assignment (PLAZA 5.0)

Identifier: 16.6.1
Parent bin: RNA processing > ribonuclease activities

Genes assigned to this bin (4):
- HanXRQChr09g0271091
- HanXRQChr09g0275951
- HanXRQChr16g0501281
- HanXRQChr16g0508311
